L-histidine biosynthesis in Humibacter ginsenosidimutans

Class: Amino-acid biosynthesis. Proteins placed by automatic annotation (unreviewed entries).

Sub-pathway: L-histidine from 5-phospho-alpha-D-ribose 1-diphosphate
Step 1 of 9: ATP phosphoribosyltransferase (EC 2.4.2.17). Genes: hisG (FPZ11_02570, A0A5B8M918)
  1-(5-phospho-beta-D-ribosyl)-ATP + diphosphate = 5-phospho-alpha-D-ribose 1-diphosphate + ATP [RHEA:18473]
Step 2 of 9: phosphoribosyl-ATP diphosphatase (EC 3.6.1.31). Genes: hisE (FPZ11_02575, A0A5B8M267)
  1-(5-phospho-beta-D-ribosyl)-ATP + H2O = 1-(5-phospho-beta-D-ribosyl)-5'-AMP + diphosphate + H(+) [RHEA:22828]
Step 3 of 9: phosphoribosyl-AMP cyclohydrolase (EC 3.5.4.19); phosphoribosyl-ATP diphosphatase (EC 3.6.1.31). Genes: hisI (FPZ11_02560, A0A5B8MAM6)
  1-(5-phospho-beta-D-ribosyl)-5'-AMP + H2O = 1-(5-phospho-beta-D-ribosyl)-5-[(5-phospho-beta-D-ribosylamino)methylideneamino]imidazole-4-carboxamide [RHEA:20049]
  1-(5-phospho-beta-D-ribosyl)-ATP + H2O = 1-(5-phospho-beta-D-ribosyl)-5'-AMP + diphosphate + H(+) [RHEA:22828]
Step 4 of 9: 1-(5-phosphoribosyl)-5-[(5-phosphoribosylamino)methylideneamino]imidazole-4-carboxamide isomerase (EC 5.3.1.16). Genes: priA (FPZ11_00750, A0A5B8LYD1)
  1-(5-phospho-beta-D-ribosyl)-5-[(5-phospho-beta-D-ribosylamino)methylideneamino]imidazole-4-carboxamide = 5-[(5-phospho-1-deoxy-D-ribulos-1-ylimino)methylamino]-1-(5-phospho-beta-D-ribosyl)imidazole-4-carboxamide [RHEA:15469]
Step 5 of 9: imidazole glycerol-phosphate synthase (EC 4.3.2.10). Genes: hisF (FPZ11_02565, A0A5B8M1B9)
  5-[(5-phospho-1-deoxy-D-ribulos-1-ylimino)methylamino]-1-(5-phospho-beta-D-ribosyl)imidazole-4-carboxamide + L-glutamine = D-erythro-1-(imidazol-4-yl)glycerol 3-phosphate + 5-amino-1-(5-phospho-beta-D-ribosyl)imidazole-4-carboxamide + L-glutamate + H(+) [RHEA:24793]
Step 5 of 9: imidazole glycerol-phosphate synthase (EC 4.3.2.10); glutaminase (EC 3.5.1.2). Genes: hisH (FPZ11_00745, A0A5B8LYV4)
  5-[(5-phospho-1-deoxy-D-ribulos-1-ylimino)methylamino]-1-(5-phospho-beta-D-ribosyl)imidazole-4-carboxamide + L-glutamine = D-erythro-1-(imidazol-4-yl)glycerol 3-phosphate + 5-amino-1-(5-phospho-beta-D-ribosyl)imidazole-4-carboxamide + L-glutamate + H(+) [RHEA:24793]
  L-glutamine + H2O = L-glutamate + NH4(+) [RHEA:15889]
Step 6 of 9: imidazoleglycerol-phosphate dehydratase (EC 4.2.1.19). Genes: hisB (FPZ11_00740, A0A5B8LZN6)
  D-erythro-1-(imidazol-4-yl)glycerol 3-phosphate = 3-(imidazol-4-yl)-2-oxopropyl phosphate + H2O [RHEA:11040]
Step 7 of 9: histidinol-phosphate transaminase (EC 2.6.1.9). Genes: hisC (FPZ11_00735, A0A5B8M130)
  L-histidinol phosphate + 2-oxoglutarate = 3-(imidazol-4-yl)-2-oxopropyl phosphate + L-glutamate [RHEA:23744]
Step 9 of 9: histidinol dehydrogenase (EC 1.1.1.23). Genes: hisD (FPZ11_01750, A0A5B8M0B3)
  L-histidinol + 2 NAD(+) + H2O = L-histidine + 2 NADH + 3 H(+) [RHEA:20641]
